Organism: Lactuca sativa

Inferred computationally, by protein orthology, from the curated rice pathway; names of forms and residue numbers follow that pathway's proteins.

Steps in order:

Step 1: geranylgeranyl diphosphate+NADPH->dihydrogeranylgeranyl-PP+NADP+
Reaction: geranylgeranyl diphosphate + NADPH => dihydrogeranylgeranyl-PP + NADP+
Takes place in: plastid stroma
Catalyst: Homologues of geranylgeranyl reductase (LOC_OS02G51080.1), oxidoreductase activity, acting on the CH-CH group of donors, NAD or NADP as acceptor (EC 1.3.1)
Where:
  geranylgeranyl diphosphate = 2-trans,6-trans,10-trans-geranylgeranyl diphosphate
  Homologues of geranylgeranyl reductase (LOC_OS02G51080.1) = any of gene-LSAT_5X19701, gene-LSAT_4X108700, gene-LSAT_4X108780, gene-LSAT_4X108640, gene-LSAT_4X108620
Next: step 2

Step 2: dihydrogeranylgeranyl-PP+NADPH->tetrahydrogeranylgeranyl-PP+NADP+
Reaction: NADPH + dihydrogeranylgeranyl-PP => tetrahydrogeranylgeranyl-PP + NADP+
Takes place in: plastid stroma
Catalyst: Homologues of geranylgeranyl reductase (LOC_OS02G51080.1), oxidoreductase activity, acting on the CH-CH group of donors, NAD or NADP as acceptor (EC 1.3.1)
Next: step 3

Step 3: tetrahydrogeranylgeranyl-PP+NADPH->phytyl-PP+NADP+
Reaction: tetrahydrogeranylgeranyl-PP + NADPH => phytyl-PP + NADP+
Takes place in: plastid stroma
Catalyst: Homologues of geranylgeranyl reductase (LOC_OS02G51080.1), oxidoreductase activity, acting on the CH-CH group of donors, NAD or NADP as acceptor (EC 1.3.1)
Where:
  phytyl-PP = (E)-3,7,11,15-tetramethylhexadec-2-en-1-yl diphosphate

Participating genes (5): gene-LSAT_4X108620, gene-LSAT_4X108640, gene-LSAT_4X108700, gene-LSAT_4X108780, gene-LSAT_5X19701

Name of the pathway: Phytyl-PP biosynthesis
Plant Reactome R-LSA-1119602; GO: phytyl diphosphate biosynthetic process (GO:0033521)

Part of: Secondary metabolism